Ethanolamine degradation in Panacagrimonas perspica

Class: Amine and polyamine degradation. Proteins placed by automatic annotation (unreviewed entries).

Member: ethanolamine ammonia-lyase (EC 4.3.1.7). Genes: eutB (DFR24_0172, A0A4S3K115), eutC (DFR24_0173, A0A4S3K1A8)
  ethanolamine = acetaldehyde + NH4(+) [RHEA:15313]
